One subsystem of 1841481 (GEMsforTrophicLevels), a genome-scale metabolic model of Seriola lalandi dorsalis: 67 reactions and 17 genes.

- AMP + butyryl-CoA + PPi <=> ATP + butyrate + CoA in the cytosol. Carboxylic Acid:Coa Ligase (AMP-Forming) (EC 6.2.1.2), encoded by ENSSLDG00000001238 or LOC111652669 or acss2l.
- AMP + pentanoyl-CoA + PPi <=> ATP + CoA + valeric acid in the cytosol. Butyrate Coenzyme A Ligase (EC 6.2.1.2), encoded by ENSSLDG00000001238 or LOC111652669 or acss2l.
- AMP + hexanoyl-CoA + PPi <=> ATP + CoA + hexanoic acid in the cytosol. Butyrate Coenzyme A Ligase (EC 6.2.1.2), encoded by ENSSLDG00000001238 or LOC111652669 or acss2l.
- AMP + heptanoyl-CoA + PPi <=> ATP + CoA + heptylic acid in the cytosol. Butyrate Coenzyme A Ligase (EC 6.2.1.2), encoded by ENSSLDG00000001238 or LOC111652669 or acss2l.
- AMP + octanoyl-CoA + PPi <=> ATP + CoA + octanoic acid in the cytosol. HMR_0174 (EC 6.2.1.2), encoded by ENSSLDG00000001238 or LOC111652669 or acss2l.
- AMP + nonanoyl-CoA + PPi <=> ATP + CoA + nonanoic acid in the cytosol. Butyrate Coenzyme A Ligase (EC 6.2.1.2), encoded by ENSSLDG00000001238 or LOC111652669 or acss2l.
- AMP + decanoyl-CoA + PPi <=> ATP + CoA + decanoic acid in the cytosol. Butyrate Coenzyme A Ligase (EC 6.2.1.2), encoded by ENSSLDG00000001238 or LOC111652669 or acss2l.
- AMP + PPi + undecanoyl-CoA <=> ATP + CoA + undecylic acid in the cytosol. Butyrate Coenzyme A Ligase (EC 6.2.1.2), encoded by ENSSLDG00000001238 or LOC111652669 or acss2l.
- AMP + lauroyl-CoA + PPi <=> ATP + CoA + lauric acid in the cytosol. Long-Chain-Fatty-Acid Coenzyme A Ligase (EC 6.2.1.3), encoded by LOC111653979 or ENSSLDG00000001564 or LOC111651836 or ENSSLDG00000003461 or acsl1a or acsbg2 or acsl5 or acsl3b or LOC111667608 or acsl4a or acsbg1.
- AMP + PPi + tridecanoyl-CoA <=> ATP + CoA + tridecylic acid in the cytosol. Long-Chain-Fatty-Acid Coenzyme A Ligase (EC 6.2.1.3), encoded by LOC111653979 or ENSSLDG00000001564 or LOC111651836 or ENSSLDG00000003461 or acsl1a or acsbg2 or acsl5 or acsl3b or LOC111667608 or acsl4a or acsbg1.
- AMP + myristoyl-CoA + PPi <=> ATP + CoA + myristic acid in the cytosol. HMR_0196 (EC 6.2.1.3), encoded by LOC111653979 or ENSSLDG00000001564 or LOC111651836 or ENSSLDG00000003461 or acsl1a or acsbg2 or acsl5 or acsl3b or LOC111667608 or acsl4a or acsbg1.
- (9E)-tetradecenoic acid + ATP + CoA <=> (9E)-tetradecenoyl-CoA + AMP + PPi in the cytosol. Long-Chain-Fatty-Acid Coenzyme A Ligase (EC 6.2.1.3), encoded by LOC111653979 or ENSSLDG00000001564 or LOC111651836 or ENSSLDG00000003461 or acsl1a or acsbg2 or acsl5 or acsl3b or LOC111667608 or acsl4a or acsbg1.
- (7Z)-tetradecenoic acid + ATP + CoA <=> (7Z)-tetradecenoyl-CoA + AMP + PPi in the cytosol. Long-Chain-Fatty-Acid Coenzyme A Ligase (EC 6.2.1.3), encoded by LOC111653979 or ENSSLDG00000001564 or LOC111651836 or ENSSLDG00000003461 or acsl1a or acsbg2 or acsl5 or acsl3b or LOC111667608 or acsl4a or acsbg1.
- 5-tetradecenoyl-CoA + AMP + PPi <=> ATP + CoA + physeteric acid in the cytosol. Long-Chain-Fatty-Acid Coenzyme A Ligase (EC 6.2.1.3), encoded by LOC111653979 or ENSSLDG00000001564 or LOC111651836 or ENSSLDG00000003461 or acsl1a or acsbg2 or acsl5 or acsl3b or LOC111667608 or acsl4a or acsbg1.
- AMP + pentadecanoyl-CoA + PPi <=> ATP + CoA + pentadecylic acid in the cytosol. HMR_0213 (EC 6.2.1.3), encoded by LOC111653979 or ENSSLDG00000001564 or LOC111651836 or ENSSLDG00000003461 or acsl1a or acsbg2 or acsl5 or acsl3b or LOC111667608 or acsl4a or acsbg1.
- AMP + palmitoyl-CoA + PPi <=> ATP + CoA + palmitate in the cytosol. HMR_0217 (EC 6.2.1.3), encoded by LOC111653979 or ENSSLDG00000001564 or LOC111651836 or ENSSLDG00000003461 or acsl1a or acsbg2 or acsl5 or acsl3b or LOC111667608 or acsl4a or acsbg1. PMID 8584017, 10548543, 17379924, 17681178.
- AMP + palmitoleoyl-CoA + PPi <=> ATP + CoA + palmitolate in the cytosol. HMR_0226 (EC 6.2.1.3), encoded by LOC111653979 or ENSSLDG00000001564 or LOC111651836 or ENSSLDG00000003461 or acsl1a or acsbg2 or acsl5 or acsl3b or LOC111667608 or acsl4a or acsbg1. PMID 8584017, 9784915, 10479480.
- 7-hexadecenoyl-CoA + AMP + PPi <=> 7-palmitoleic acid + ATP + CoA in the cytosol. Long-Chain-Fatty-Acid Coenzyme A Ligase (EC 6.2.1.3), encoded by LOC111653979 or ENSSLDG00000001564 or LOC111651836 or ENSSLDG00000003461 or acsl1a or acsbg2 or acsl5 or acsl3b or LOC111667608 or acsl4a or acsbg1.
- AMP + heptadecanoyl-CoA + PPi <=> ATP + CoA + margaric acid in the cytosol. HMR_0237 (EC 6.2.1.3), encoded by LOC111653979 or ENSSLDG00000001564 or LOC111651836 or ENSSLDG00000003461 or acsl1a or acsbg2 or acsl5 or acsl3b or LOC111667608 or acsl4a or acsbg1.
- (10Z)-heptadecenoic acid + ATP + CoA <=> (10Z)-heptadecenoyl-CoA + AMP + PPi in the cytosol. Long-Chain-Fatty-Acid Coenzyme A Ligase (EC 6.2.1.3), encoded by LOC111653979 or ENSSLDG00000001564 or LOC111651836 or ENSSLDG00000003461 or acsl1a or acsbg2 or acsl5 or acsl3b or LOC111667608 or acsl4a or acsbg1.
- 9-heptadecenoyl-CoA + AMP + PPi <=> 9-heptadecylenic acid + ATP + CoA in the cytosol. Long-Chain-Fatty-Acid Coenzyme A Ligase (EC 6.2.1.3), encoded by LOC111653979 or ENSSLDG00000001564 or LOC111651836 or ENSSLDG00000003461 or acsl1a or acsbg2 or acsl5 or acsl3b or LOC111667608 or acsl4a or acsbg1.
- AMP + PPi + stearoyl-CoA <=> ATP + CoA + stearate in the cytosol. HMR_0249 (EC 6.2.1.3), encoded by LOC111653979 or ENSSLDG00000001564 or LOC111651836 or ENSSLDG00000003461 or acsl1a or acsbg2 or acsl5 or LOC111668437 or LOC111668423 or acsl3b or acot20 or LOC111667608 or acsl4a or acsbg1. PMID 8584017.
- (13Z)-octadecenoic acid + ATP + CoA <=> (13Z)-octadecenoyl-CoA + AMP + PPi in the cytosol. Long-Chain-Fatty-Acid Coenzyme A Ligase (EC 6.2.1.3), encoded by LOC111653979 or ENSSLDG00000001564 or LOC111651836 or ENSSLDG00000003461 or acsl1a or acsbg2 or acsl5 or acsl3b or LOC111667608 or acsl4a or acsbg1.
- (13Z)-octadecenoyl-CoA + AMP + PPi <=> (7Z)-octadecenoic acid + ATP + CoA in the cytosol. Long-Chain-Fatty-Acid Coenzyme A Ligase (EC 6.2.1.3), encoded by LOC111653979 or ENSSLDG00000001564 or LOC111651836 or ENSSLDG00000003461 or acsl1a or acsbg2 or acsl5 or acsl3b or LOC111667608 or acsl4a or acsbg1.
- AMP + cis-vaccenoyl-CoA + PPi <=> ATP + cis-vaccenic acid + CoA in the cytosol. HMR_0259 (EC 6.2.1.3), encoded by LOC111653979 or ENSSLDG00000001564 or LOC111651836 or ENSSLDG00000003461 or acsl1a or acsbg2 or acsl5 or acsl3b or LOC111667608 or acsl4a or acsbg1.
- ATP + CoA + oleate => AMP + oleoyl-CoA + PPi in the cytosol. HMR_0263 (EC 6.2.1.3), encoded by LOC111653979 or ENSSLDG00000001564 or LOC111651836 or ENSSLDG00000003461 or acsl1a or acsbg2 or acsl5 or acsl3b or LOC111667608 or acsl4a or acsbg1. PMID 8584017.
- (9E)-octadecenoyl-CoA + AMP + PPi <=> ATP + CoA + elaidate in the cytosol. Long-Chain-Fatty-Acid Coenzyme A Ligase (EC 6.2.1.3), encoded by LOC111653979 or ENSSLDG00000001564 or LOC111651836 or ENSSLDG00000003461 or acsl1a or acsbg2 or acsl5 or acsl3b or LOC111667608 or acsl4a or acsbg1.
- (6Z,9Z)-octadecadienoic acid + ATP + CoA <=> (6Z,9Z)-octadecadienoyl-CoA + AMP + PPi in the cytosol. HMR_0275 (EC 6.2.1.3), encoded by LOC111653979 or ENSSLDG00000001564 or LOC111651836 or ENSSLDG00000003461 or acsl1a or acsbg2 or acsl5 or acsl3b or LOC111667608 or acsl4a or acsbg1.
- AMP + nonadecanoyl-CoA + PPi <=> ATP + CoA + nonadecylic acid in the cytosol. Long-Chain-Fatty-Acid Coenzyme A Ligase (EC 6.2.1.3), encoded by LOC111653979 or ENSSLDG00000001564 or LOC111651836 or ENSSLDG00000003461 or acsl1a or acsbg2 or acsl5 or acsl3b or LOC111667608 or acsl4a or acsbg1.
- AMP + eicosanoyl-CoA + PPi <=> ATP + CoA + eicosanoate in the cytosol. HMR_0283 (EC 6.2.1.3), encoded by LOC111653979 or ENSSLDG00000001564 or LOC111651836 or ENSSLDG00000003461 or acsl1a or acsbg2 or acsl5 or acsl3b or LOC111667608 or acsl4a or acsbg1.
- (13Z)-eicosenoic acid + ATP + CoA <=> (13Z)-eicosenoyl-CoA + AMP + PPi in the cytosol. Long-Chain-Fatty-Acid Coenzyme A Ligase (EC 6.2.1.3), encoded by LOC111653979 or ENSSLDG00000001564 or LOC111651836 or ENSSLDG00000003461 or acsl1a or acsbg2 or acsl5 or acsl3b or LOC111667608 or acsl4a or acsbg1.
- (11Z)-eicosenoyl-CoA + AMP + PPi <=> ATP + cis-gondoic acid + CoA in the cytosol. Long-Chain-Fatty-Acid Coenzyme A Ligase (EC 6.2.1.3), encoded by LOC111653979 or ENSSLDG00000001564 or LOC111651836 or ENSSLDG00000003461 or acsl1a or acsbg2 or acsl5 or acsl3b or LOC111667608 or acsl4a or acsbg1.
- 9-eicosenoic acid + ATP + CoA <=> 9-eicosenoyl-CoA + AMP + PPi in the cytosol. Long-Chain-Fatty-Acid Coenzyme A Ligase (EC 6.2.1.3), encoded by LOC111653979 or ENSSLDG00000001564 or LOC111651836 or ENSSLDG00000003461 or acsl1a or acsbg2 or acsl5 or acsl3b or LOC111667608 or acsl4a or acsbg1.
- (8Z,11Z)-eicosadienoyl-CoA + AMP + PPi <=> 8,11-eicosadienoic acid + ATP + CoA in the cytosol. Long-Chain-Fatty-Acid Coenzyme A Ligase (EC 6.2.1.3), encoded by LOC111653979 or ENSSLDG00000001564 or LOC111651836 or ENSSLDG00000003461 or acsl1a or acsbg2 or acsl5 or acsl3b or LOC111667608 or acsl4a or acsbg1.
- (5Z,8Z,11Z)-eicosatrienoyl-CoA + AMP + PPi <=> ATP + CoA + mead acid in the cytosol. Long-Chain-Fatty-Acid Coenzyme A Ligase (EC 6.2.1.3), encoded by LOC111653979 or ENSSLDG00000001564 or LOC111651836 or ENSSLDG00000003461 or acsl1a or acsbg2 or acsl5 or acsl3b or LOC111667608 or acsl4a or acsbg1.
- AMP + heneicosanoyl-CoA + PPi <=> ATP + CoA + henicosanoic acid in the cytosol. Long-Chain-Fatty-Acid Coenzyme A Ligase (EC 6.2.1.3), encoded by LOC111653979 or ENSSLDG00000001564 or LOC111651836 or ENSSLDG00000003461 or acsl1a or acsbg2 or acsl5 or acsl3b or LOC111667608 or acsl4a or acsbg1.
- AMP + docosanoyl-CoA + PPi <=> ATP + behenic acid + CoA in the cytosol. HMR_0313 (EC 6.2.1.3), encoded by LOC111653979 or ENSSLDG00000001564 or LOC111651836 or ENSSLDG00000003461 or acsl1a or acsbg2 or acsl5 or acsl3b or LOC111667608 or acsl4a or acsbg1.
- (13Z)-docosenoyl-CoA + AMP + PPi <=> ATP + cis-erucic acid + CoA in the cytosol. Long-Chain-Fatty-Acid Coenzyme A Ligase (EC 6.2.1.3), encoded by LOC111653979 or ENSSLDG00000001564 or LOC111651836 or ENSSLDG00000003461 or acsl1a or acsbg2 or acsl5 or acsl3b or LOC111667608 or acsl4a or acsbg1.
- (11Z)-docosenoyl-CoA + AMP + PPi <=> ATP + cis-cetoleic acid + CoA in the cytosol. Long-Chain-Fatty-Acid Coenzyme A Ligase (EC 6.2.1.3), encoded by LOC111653979 or ENSSLDG00000001564 or LOC111651836 or ENSSLDG00000003461 or acsl1a or acsbg2 or acsl5 or acsl3b or LOC111667608 or acsl4a or acsbg1.
- AMP + PPi + tricosanoyl-CoA <=> ATP + CoA + tricosanoic acid in the cytosol. Long-Chain-Fatty-Acid Coenzyme A Ligase (EC 6.2.1.3), encoded by LOC111653979 or ENSSLDG00000001564 or LOC111651836 or ENSSLDG00000003461 or acsl1a or acsbg2 or acsl5 or acsl3b or LOC111667608 or acsl4a or acsbg1.
- AMP + PPi + tetracosanoyl-CoA <=> ATP + CoA + lignocerate in the cytosol. HMR_0331 (EC 6.2.1.3), encoded by LOC111653979 or ENSSLDG00000001564 or LOC111651836 or ENSSLDG00000003461 or acsl1a or acsbg2 or acsl5 or acsl3b or LOC111667608 or acsl4a or acsbg1.
- (15Z)-tetracosenoyl-CoA + AMP + PPi <=> ATP + CoA + nervonic acid in the cytosol. HMR_0337 (EC 6.2.1.3), encoded by LOC111653979 or ENSSLDG00000001564 or LOC111651836 or ENSSLDG00000003461 or acsl1a or acsbg2 or acsl5 or acsl3b or LOC111667608 or acsl4a or acsbg1.
- AMP + hexacosanoyl-CoA + PPi <=> ATP + cerotic acid + CoA in the cytosol. HMR_0341 (EC 6.2.1.3), encoded by LOC111653979 or ENSSLDG00000001564 or LOC111651836 or ENSSLDG00000003461 or acsl1a or acsbg2 or acsl5 or acsl3b or LOC111667608 or acsl4a or acsbg1.
- AMP + hexacosenoyl-CoA + PPi <=> ATP + CoA + ximenic acid in the cytosol. Long-Chain-Fatty-Acid Coenzyme A Ligase (EC 6.2.1.3), encoded by LOC111653979 or ENSSLDG00000001564 or LOC111651836 or ENSSLDG00000003461 or acsl1a or acsbg2 or acsl5 or acsl3b or LOC111667608 or acsl4a or acsbg1.
- AMP + linolenoyl-CoA + PPi <=> ATP + CoA + linolenate in the cytosol. HMR_0349 (EC 6.2.1.3), encoded by LOC111653979 or ENSSLDG00000001564 or LOC111651836 or ENSSLDG00000003461 or acsl1a or acsbg2 or acsl5 or acsl3b or LOC111667608 or acsl4a or acsbg1.
- (6Z,9Z,12Z,15Z)-octadecatetraenoyl-CoA + AMP + PPi <=> ATP + CoA + stearidonic acid in the cytosol. HMR_0353 (EC 6.2.1.3), encoded by LOC111653979 or ENSSLDG00000001564 or LOC111651836 or ENSSLDG00000003461 or acsl1a or acsbg2 or acsl5 or acsl3b or LOC111667608 or acsl4a or acsbg1.
- (8Z,11Z,14Z,17Z)-eicosatetraenoyl-CoA + AMP + PPi <=> ATP + CoA + omega-3-arachidonic acid in the cytosol. HMR_0357 (EC 6.2.1.3), encoded by LOC111653979 or ENSSLDG00000001564 or LOC111651836 or ENSSLDG00000003461 or acsl1a or acsbg2 or acsl5 or acsl3b or LOC111667608 or acsl4a or acsbg1.
- (5Z,8Z,11Z,14Z,17Z)-eicosapentaenoyl-CoA + AMP + PPi <=> ATP + CoA + EPA in the cytosol. HMR_0361 (EC 6.2.1.3), encoded by LOC111653979 or ENSSLDG00000001564 or LOC111651836 or ENSSLDG00000003461 or acsl1a or acsbg2 or acsl5 or acsl3b or LOC111667608 or acsl4a or acsbg1. PMID 10479480, 9784915.
- (7Z,10Z,13Z,16Z,19Z)-docosapentaenoyl-CoA + AMP + PPi <=> ATP + CoA + DPA in the cytosol. HMR_0365 (EC 6.2.1.3), encoded by LOC111653979 or ENSSLDG00000001564 or LOC111651836 or ENSSLDG00000003461 or acsl1a or acsbg2 or acsl5 or acsl3b or LOC111667608 or acsl4a or acsbg1.
- (9Z,12Z,15Z,18Z,21Z)-TPA + ATP + CoA <=> (9Z,12Z,15Z,18Z,21Z)-tetracosapentaenoyl-CoA + AMP + PPi in the cytosol. HMR_0369 (EC 6.2.1.3), encoded by LOC111653979 or ENSSLDG00000001564 or LOC111651836 or ENSSLDG00000003461 or acsl1a or acsbg2 or acsl5 or acsl3b or LOC111667608 or acsl4a or acsbg1.
- (6Z,9Z,12Z,15Z,18Z,21Z)-THA + ATP + CoA <=> (6Z,9Z,12Z,15Z,18Z,21Z)-tetracosahexaenoyl-CoA + AMP + PPi in the cytosol. HMR_0373 (EC 6.2.1.3), encoded by LOC111653979 or ENSSLDG00000001564 or LOC111651836 or ENSSLDG00000003461 or acsl1a or acsbg2 or acsl5 or acsl3b or LOC111667608 or acsl4a or acsbg1. PMID 9784915.
- (4Z,7Z,10Z,13Z,16Z,19Z)-docosahexaenoyl-CoA + AMP + PPi <=> ATP + CoA + DHA in the cytosol. HMR_0377 (EC 6.2.1.3), encoded by LOC111653979 or ENSSLDG00000001564 or LOC111651836 or ENSSLDG00000003461 or acsl1a or acsbg2 or acsl5 or acsl3b or LOC111667608 or acsl4a or acsbg1.
- (11Z,14Z,17Z)-eicosatrienoic acid + ATP + CoA <=> (11Z,14Z,17Z)-eicosatrienoyl-CoA + AMP + PPi in the cytosol. Long-Chain-Fatty-Acid Coenzyme A Ligase (EC 6.2.1.3), encoded by LOC111653979 or ENSSLDG00000001564 or LOC111651836 or ENSSLDG00000003461 or acsl1a or acsbg2 or acsl5 or acsl3b or LOC111667608 or acsl4a or acsbg1.
- 13,16,19-docosatrienoic acid + ATP + CoA <=> 13,16,19-docosatrienoyl-CoA + AMP + PPi in the cytosol. Long-Chain-Fatty-Acid Coenzyme A Ligase (EC 6.2.1.3), encoded by LOC111653979 or ENSSLDG00000001564 or LOC111651836 or ENSSLDG00000003461 or acsl1a or acsbg2 or acsl5 or acsl3b or LOC111667608 or acsl4a or acsbg1.
- 10,13,16,19-docosatetraenoic acid + ATP + CoA <=> 10,13,16,19-docosatetraenoyl-CoA + AMP + PPi in the cytosol. Long-Chain-Fatty-Acid Coenzyme A Ligase (EC 6.2.1.3), encoded by LOC111653979 or ENSSLDG00000001564 or LOC111651836 or ENSSLDG00000003461 or acsl1a or acsbg2 or acsl5 or acsl3b or LOC111667608 or acsl4a or acsbg1.
- 12,15,18,21-tetracosatetraenoic acid + ATP + CoA <=> 12,15,18,21-tetracosatetraenoyl-CoA + AMP + PPi in the cytosol. Long-Chain-Fatty-Acid Coenzyme A Ligase (EC 6.2.1.3), encoded by LOC111653979 or ENSSLDG00000001564 or LOC111651836 or ENSSLDG00000003461 or acsl1a or acsbg2 or acsl5 or acsl3b or LOC111667608 or acsl4a or acsbg1.
- AMP + linoleoyl-CoA + PPi <=> ATP + CoA + linoleate in the cytosol. HMR_0397 (EC 6.2.1.3), encoded by LOC111653979 or ENSSLDG00000001564 or LOC111651836 or ENSSLDG00000003461 or acsl1a or acsbg2 or acsl5 or acsl3b or LOC111667608 or acsl4a or acsbg1. PMID 8584017.
- AMP + gamma-linolenoyl-CoA + PPi <=> ATP + CoA + gamma-linolenate in the cytosol. HMR_0401 (EC 6.2.1.3), encoded by LOC111653979 or ENSSLDG00000001564 or LOC111651836 or ENSSLDG00000003461 or acsl1a or acsbg2 or acsl5 or acsl3b or LOC111667608 or acsl4a or acsbg1. PMID 8584017.
- AMP + dihomo-gamma-linolenoyl-CoA + PPi <=> ATP + CoA + dihomo-gamma-linolenate in the cytosol. HMR_0405 (EC 6.2.1.3), encoded by LOC111653979 or ENSSLDG00000001564 or LOC111651836 or ENSSLDG00000003461 or acsl1a or acsbg2 or acsl5 or acsl3b or LOC111667608 or acsl4a or acsbg1.
- AMP + arachidonyl-CoA + PPi <=> arachidonate + ATP + CoA in the cytosol. HMR_0409 (EC 6.2.1.3), encoded by LOC111653979 or ENSSLDG00000001564 or LOC111651836 or ENSSLDG00000003461 or acsl1a or acsbg2 or acsl5 or acsl3b or LOC111667608 or acsl4a or acsbg1. PMID 8584017, 12525535, 11889465.
- (7Z,10Z,13Z,16Z)-docosatetraenoyl-CoA + AMP + PPi <=> adrenic acid + ATP + CoA in the cytosol. HMR_0413 (EC 6.2.1.3), encoded by LOC111653979 or ENSSLDG00000001564 or LOC111651836 or ENSSLDG00000003461 or acsl1a or acsbg2 or acsl5 or acsl3b or LOC111667608 or acsl4a or acsbg1.
- (9Z,12Z,15Z,18Z)-TTA + ATP + CoA <=> (9Z,12Z,15Z,18Z)-tetracosatetraenoyl-CoA + AMP + PPi in the cytosol. HMR_0417 (EC 6.2.1.3), encoded by LOC111653979 or ENSSLDG00000001564 or LOC111651836 or ENSSLDG00000003461 or acsl1a or acsbg2 or acsl5 or acsl3b or LOC111667608 or acsl4a or acsbg1.
- (6Z,9Z,12Z,15Z,18Z)-TPA + ATP + CoA <=> (6Z,9Z,12Z,15Z,18Z)-tetracosapentaenoyl-CoA + AMP + PPi in the cytosol. HMR_0421 (EC 6.2.1.3), encoded by LOC111653979 or ENSSLDG00000001564 or LOC111651836 or ENSSLDG00000003461 or acsl1a or acsbg2 or acsl5 or acsl3b or LOC111667608 or acsl4a or acsbg1. PMID 10479480, 9784915.
- (4Z,7Z,10Z,13Z,16Z)-DPA + ATP + CoA <=> (4Z,7Z,10Z,13Z,16Z)-docosapentaenoyl-CoA + AMP + PPi in the cytosol. HMR_0425 (EC 6.2.1.3), encoded by LOC111653979 or ENSSLDG00000001564 or LOC111651836 or ENSSLDG00000003461 or acsl1a or acsbg2 or acsl5 or acsl3b or LOC111667608 or acsl4a or acsbg1.
- (11Z,14Z)-eicosadienoic acid + ATP + CoA <=> (11Z,14Z)-eicosadienoyl-CoA + AMP + PPi in the cytosol. Long-Chain-Fatty-Acid Coenzyme A Ligase (EC 6.2.1.3), encoded by LOC111653979 or ENSSLDG00000001564 or LOC111651836 or ENSSLDG00000003461 or acsl1a or acsbg2 or acsl5 or acsl3b or LOC111667608 or acsl4a or acsbg1.
- (13Z,16Z)-docosadienoic acid + ATP + CoA <=> (13Z,16Z)-docosadienoyl-CoA + AMP + PPi in the cytosol. Long-Chain-Fatty-Acid Coenzyme A Ligase (EC 6.2.1.3), encoded by LOC111653979 or ENSSLDG00000001564 or LOC111651836 or ENSSLDG00000003461 or acsl1a or acsbg2 or acsl5 or acsl3b or LOC111667608 or acsl4a or acsbg1.
- 10,13,16-docosatrienoyl-CoA + AMP + PPi <=> 10,13,16-docosatriynoic acid + ATP + CoA in the cytosol. Long-Chain-Fatty-Acid Coenzyme A Ligase (EC 6.2.1.3), encoded by LOC111653979 or ENSSLDG00000001564 or LOC111651836 or ENSSLDG00000003461 or acsl1a or acsbg2 or acsl5 or acsl3b or LOC111667608 or acsl4a or acsbg1.

Subsystem: Fatty acid activation (cytosolic)